Organism: Utricularia gibba
Source: MapMan bin assignment (PLAZA 5.0)

Genes assigned to this bin (3):
- unitig_21.g20726
- unitig_0.g880
- unitig_744.g24222

MapMan bin: Phytohormone action > auxin > conjugation and degradation > indole-3-acetic acid-amido synthetase
Identifier: 11.2.3.1
Parent bin: Phytohormone action > auxin > conjugation and degradation
